Pathway: Selenocompound metabolism - Pseudomonas protegens Pf-5
KEGG pathway pfl00450
Organism: Pseudomonas protegens Pf-5 (Prokaryotes > Bacteria > other Gammaproteobacteria > Pseudomonas)
Genes are placed on KEGG's reference pathway by orthology. The organism may not use every step.
Class: Metabolism > Metabolism of other amino acids

[Reactions]
- L-Selenocysteine => L-Alanine + Hydrogen selenide. L-Selenocysteine + Reduced acceptor <=> Hydrogen selenide + L-Alanine + Acceptor (R03599, EC 4.4.1.16). Catalysed by cysteine desulfurase / selenocysteine lyase: PFL_1309.
- Hydrogen selenide => Selenophosphoric acid. ATP + Hydrogen selenide + H2O <=> AMP + Selenophosphoric acid + Orthophosphate (R03595, EC 2.7.9.3). Catalysed by selenide, water dikinase: selD (PFL_2278).
- Selenate => Adenylyl selenate. ATP + Selenate <=> Diphosphate + Adenylyl selenate (R04929, EC 2.7.7.4). Catalysed by bifunctional enzyme CysN/CysC: cysN (PFL_0936), cysNC (PFL_5482); sulfate adenylyltransferase subunit 2: cysD (PFL_5480), cysD (PFL_0935).
- L-Selenocysteine => L-Selenocystathionine. O-Phosphorylhomoserine + L-Selenocysteine <=> L-Selenocystathionine + Orthophosphate (R04944, EC 2.5.1.48). Catalysed by cystathionine gamma-synthase: mdeA (PFL_3814).
- L-Selenocystathionine => Selenohomocysteine. L-Selenocystathionine + H2O <=> Selenohomocysteine + Ammonia + Pyruvate (R04941, EC 4.4.1.13). Catalysed by cysteine-S-conjugate beta-lyase: PFL_3470.
- Selenohomocysteine => L-Selenomethionine. Selenohomocysteine + 5-Methyltetrahydropteroyltri-L-glutamate <=> L-Selenomethionine + Tetrahydropteroyltri-L-glutamate (R09365, EC 2.1.1.13, 2.1.1.14). Catalysed by 5-methyltetrahydrofolate--homocysteine methyltransferase: metH (PFL_3662); 5-methyltetrahydropteroyltriglutamate--homocysteine methyltransferase: PFL_3511, metE (PFL_2404).
- L-Selenomethionine => Methaneselenol. L-Selenomethionine + H2O <=> Methaneselenol + Ammonia + 2-Oxobutanoate (R04770, EC 4.4.1.11). Catalysed by methionine-gamma-lyase: megL (PFL_3514).
- L-Selenomethionine => Selenomethionyl-tRNA(Met). ATP + L-Selenomethionine + tRNA(Met) <=> AMP + Diphosphate + Selenomethionyl-tRNA(Met) (R04773, EC 6.1.1.10). Catalysed by methionyl-tRNA synthetase: metG (PFL_4844).
- L-Selenocysteine => L-Selenocystathionine. O-Succinyl-L-homoserine + L-Selenocysteine <=> L-Selenocystathionine + Succinate (R04946, EC 2.5.1.48). Catalysed by cystathionine gamma-synthase: mdeA.
